Fatty acid beta-oxidation in Mesonia phycicola

Class: Lipid metabolism. Proteins placed by automatic annotation (unreviewed entries).

Member: 3-hydroxyacyl-CoA dehydrogenase (EC 1.1.1.35). Genes: SAMN04488096_102329 (A0A1M6C1W8)
  a (3S)-3-hydroxyacyl-CoA + NAD(+) = a 3-oxoacyl-CoA + NADH + H(+) [RHEA:22432]
